Organism: Fragaria vesca
Source: MapMan bin assignment (PLAZA 5.0)

Subgroup 1 (2):
FvH4_1g08180, FvH4_3g30050

MapMan bin: Lipid metabolism > glycerolipid biosynthesis > triacylglycerol > phospholipid:diacylglycerol acyltransferase activities
Identifier: 5.2.3.2
Parent bin: Lipid metabolism > glycerolipid biosynthesis > triacylglycerol
Child terms with annotated genes: Lipid metabolism > glycerolipid biosynthesis > triacylglycerol > phospholipid:diacylglycerol acyltransferase activities > phospholipid:diacylglycerol acyltransferase (PDAT) (2)
